L-threonine biosynthesis in Pseudorhodobacter turbinis

Class: Amino-acid biosynthesis. Proteins placed by automatic annotation (unreviewed entries).

Sub-pathway: L-threonine from L-aspartate
Step 1 of 5: aspartate kinase (EC 2.7.2.4). Genes: EOK75_18135 (A0A4P8EK87)
  L-aspartate + ATP = 4-phospho-L-aspartate + ADP [RHEA:23776]
Step 2 of 5: aspartate-semialdehyde dehydrogenase (EC 1.2.1.11). Genes: asd (EOK75_10865, A0A4P8EIT1)
  L-aspartate 4-semialdehyde + phosphate + NADP(+) = 4-phospho-L-aspartate + NADPH + H(+) [RHEA:24284]
Step 5 of 5: threonine synthase (EC 4.2.3.1). Genes: EOK75_19830 (A0A4P8ELN7)
  O-phospho-L-homoserine + H2O = L-threonine + phosphate [RHEA:10840]

Not placed at a step:
Other members. Genes: EOK75_12450 (A0A4P8EHK2)
